# Chemokine signaling pathway - Mus pahari (shrew mouse)
KEGG pathway mpah04062
Organism: Mus pahari (shrew mouse) (Eukaryotes > Animals > Mammals > Rodents)
Derived from the reference map by orthology, which does not show that the pathway is active here.
Class: Organismal Systems > Immune system

[Interactions and regulation (reference wiring, genes placed by orthology)]
- Cxcl6 group (Cxcl6, Ppbp, Cxcl9, Cxcl10, Cxcl11, Cxcl12, Cxcl13, Cxcl16, Cxcl14, Xcl2, Cx3cl1, Ccl1, Ccl5, Ccl17, Ccl19, Ccl20, Ccl21, Ccl22, Ccl24, Ccl25, Ccl26, Ccl28, 110330904 [CXCL1_2_3], 110330924 [CXCL1_2_3], 110330950 [CXCL1_2_3], 110330727 [PF4], 110331924 [CCL2], 110332475 [CCL2], 110332246 [CCL3], 110332387 [CCL4], 110332719 [CCL8], 110331925 [CCL11], 110332594 [CCL15_23], 110338651 [CCL27]) activates Cxcr2 group (Cxcr2, Cxcr3, Cxcr4, Cxcr5, Cxcr6, Xcr1, Cx3cr1, Ccr8, Ccr6, Ccr9, Ccr4, Ccr7, Ccr2, Ccr3, Ccr10, 110321940 [CXCR1], 110328063 [CCR5], 110327914 [CCR1], 110328549 [CCR1]) by binding.
- Cxcr2 group activates Jak2/Jak3 and Gnai3/Gnai2/110314435 [GNAI].
- Cxcr2 group is linked to 110336980 [GNAQ] (relation type not given).
- Jak2/Jak3 activates Stat1 group (Stat1, Stat2, Stat3, Stat5b) by phosphorylation.
- Gnai3/Gnai2/110314435 [GNAI] inhibits Adcy1 group (Adcy1, Adcy2, Adcy3, Adcy4, Adcy5, Adcy6, Adcy7, Adcy8, Adcy9).
- Gnai3/Gnai2/110314435 [GNAI] activates Lyn group (Lyn, Hck, Fgr, Src).
- Gnai3/Gnai2/110314435 [GNAI] dissociates from Gnb1 group (Gnb1, Gnb2, Gnb3, Gnb4, Gnb5, Gng2, Gng3, Gng4, Gng5, Gng7, Gng8, Gng10, Gng11, Gng12, Gng14, Gng13, Gngt1, Gngt2).
- Adcy1 group activates Prkacb/Prkaca via 3',5'-Cyclic AMP.
- Gnb1 group activates Prex1, Pik3ca group (Pik3ca, Pik3cd, Pik3cb, Pik3r3, Pik3r1, Pik3r2) and Plcb4 group (Plcb4, Plcb2, Plcb1, Plcb3, Plcg1, Plcg2).
- Pik3ca group indirectly activates Hras group (Hras, Kras, Nras, 110318967 [HRAS], 110333346 [HRAS], 110338480 [HRAS]) and Prkcz.
- Pik3ca group activates Akt2/Akt3/Akt1 and Prex1 via Phosphatidylinositol-3,4,5-trisphosphate.
- Pik3ca group activates Itk.
- Pik3ca group activates Ptk2 by phosphorylation.
- Prkcz activates Mapk3/Mapk1.
- Hras group activates Raf1/Braf.
- Raf1/Braf activates Map2k1 by phosphorylation.
- Map2k1 activates Mapk3/Mapk1 by phosphorylation.
- Prex1 activates Rac1/Rac2/Rac3.
- Rac1/Rac2/Rac3 indirectly activates Pak1.
- Akt2/Akt3/Akt1 acts indirectly on Chuk/Ikbkb/Ikbkg (phosphorylation).
- Akt2/Akt3/Akt1 inhibits Gsk3a/Gsk3b and Foxo3 by phosphorylation.
- Chuk/Ikbkb/Ikbkg phosphorylates Nfkbia/Nfkbib.
- Nfkbia/Nfkbib dissociates from Nfkb1/Rela.
- Itk activates Vav2/Vav3/Vav1.
- Vav2/Vav3/Vav1 activates Rac1/Rac2/Rac3 and Rhoa/110326378 [RHOA].
- Vav2/Vav3/Vav1 indirectly activates Cdc42.
- Cdc42 activates Pak1, Was and the complex of Pard3 + Prkcz + Tiam1.
- Rhoa/110326378 [RHOA] activates Rock1/Rock2.
- Ptk2 activates Pxn by phosphorylation.
- Ptk2 binds Bcar1.
- Bcar1 binds Crkl/Crk.
- Plcb4 group activates D-myo-Inositol 1,4,5-trisphosphate.
- Plcb4 group activates Prkcb/Prkcd via Diacylglycerol.
- Prkcb/Prkcd indirectly activates Ncf1 and Ptk2b.
- Ptk2b activates the complex of Ptk2 + Crkl/Crk + Bcar1 + Pxn.
- Lyn group activates Shc1 group (Shc1, Shc2, Shc3, Shc4) and Itk.
- Lyn group activates Pik3ca group, the complex of Dock2 + Elmo1, Ptk2b and Ptk2 by phosphorylation.
- Lyn group is linked to Pik3cg/Pik3r5/Pik3r6 (relation type not given).
- Shc1 group binds Grb2.
- Grb2 binds Sos2/Sos1.
- Sos2/Sos1 indirectly activates Hras group.
- Pik3cg/Pik3r5/Pik3r6 is linked to Phosphatidylinositol-3,4,5-trisphosphate (relation type not given).
- Pik3cg/Pik3r5/Pik3r6 is linked to Itk, Ptk2, Hras group and Prkcz (relation type not given).
- The complex of Dock2 + Elmo1 activates Rac1/Rac2/Rac3.
- Ptk2b binds Pxn and Crkl/Crk.
- 110336980 [GNAQ] is linked to Plcb4 group (relation type not given).
- Grk1 group (Grk1, Grk2, Grk3, Grk5, Grk4, Grk6) phosphorylates Cxcr2 group.
- Tiam1 activates Rac1/Rac2/Rac3.
- Arrb1/Arrb2 binds Cxcr2 group.
- Diacylglycerol indirectly activates Rasgrp2.
- Rasgrp2 activates Rap1a/Rap1b.
- Rap1a/Rap1b indirectly activates Cdc42.
- Calcium cation indirectly activates Rasgrp2.
- Calcium cation activates Prkcb/Prkcd.

[Genes]
- Grk1 (110337043): rhodopsin kinase [K00909; EC 2.7.11.14]
- Grk2 (110312827): beta-adrenergic receptor kinase 1 isoform X1 [K00910; EC 2.7.11.15]
- Grk3 (110312920): beta-adrenergic receptor kinase 2 isoform X1 [K00910; EC 2.7.11.15]
- Pik3ca (110319750): phosphatidylinositol 4,5-bisphosphate 3-kinase catalytic subunit alpha isoform isoform X1 [K00922; EC 2.7.1.153]
- Pik3cd (110323448): phosphatidylinositol 4,5-bisphosphate 3-kinase catalytic subunit delta isoform isoform X1 [K00922; EC 2.7.1.153]
- Pik3cb (110327251): phosphatidylinositol 4,5-bisphosphate 3-kinase catalytic subunit beta isoform isoform X1 [K00922; EC 2.7.1.153]
- Plcg1 (110319649): 1-phosphatidylinositol 4,5-bisphosphate phosphodiesterase gamma-1 isoform X1 [K01116; EC 3.1.4.11]
- Bad (110326250): bcl2-associated agonist of cell death isoform X1 [K02158]
- Nfkb1 (110319789): nuclear factor NF-kappa-B p105 subunit isoform X1 [K02580]
- Nfkbib (110325994): NF-kappa-B inhibitor beta [K02581]
- Pik3r3 (110322865): phosphatidylinositol 3-kinase regulatory subunit gamma isoform X1 [K02649]
- Pik3r1 (110328811): phosphatidylinositol 3-kinase regulatory subunit alpha isoform X1 [K02649]
- Pik3r2 (110336420): phosphatidylinositol 3-kinase regulatory subunit beta [K02649]
- 110318967: GTPase HRas-like isoform X1 [K02833]
- Hras (110319567): GTPase HRas [K02833]
- 110333346: GTPase HRas-like [K02833]
- 110338480: GTPase HRas-like [K02833]
- Gsk3b (110329614): glycogen synthase kinase-3 beta isoform X1 [K03083; EC 2.7.11.26]
- Sos2 (110324314): son of sevenless homolog 2 isoform X1 [K03099]
- Sos1 (110335780): son of sevenless homolog 1 [K03099]
- 110321940: C-X-C chemokine receptor type 1 [K04175]
- 110327914: C-C chemokine receptor type 1 [K04176]
- 110328549: C-C chemokine receptor 1-like protein 1 [K04176]
- Ccr2 (110327781): C-C chemokine receptor type 2 [K04177]
- Ccr3 (110328274): C-C chemokine receptor type 3 [K04178]
- Ccr4 (110328578): C-C chemokine receptor type 4 [K04179]
- 110328063: C-C chemokine receptor type 5 [K04180]
- Ccr6 (110338305): C-C chemokine receptor type 6 isoform X1 [K04181]
- Ccr7 (110332459): C-C chemokine receptor type 7 isoform X1 [K04182]
- Ccr8 (110328636): C-C chemokine receptor type 8 [K04183]
- Ccr9 (110327372): C-C chemokine receptor type 9 [K04184]
- Ccr10 (110332517): C-C chemokine receptor type 10 [K04185]
- Cxcr3 (110314183): C-X-C chemokine receptor type 3 [K04188]
- Cxcr4 (110321797): C-X-C chemokine receptor type 4 [K04189]
- Cxcr5 (110328645): C-X-C chemokine receptor type 5 [K04190]
- Cxcr6 (110327607): C-X-C chemokine receptor type 6 isoform X1 [K04191]
- Cx3cr1 (110328294): CX3C chemokine receptor 1 [K04192]
- Xcr1 (110327167): chemokine XC receptor 1 [K04193]
- Pard3 (110337655): partitioning defective 3 homolog isoform X1 [K04237]
- Prkacb (110320995): cAMP-dependent protein kinase catalytic subunit beta isoform X1 [K04345; EC 2.7.11.11]
- Prkaca (110337220): cAMP-dependent protein kinase catalytic subunit alpha isoform X1 [K04345; EC 2.7.11.11]
- Gng12 (110314464): guanine nucleotide-binding protein G(I)/G(S)/G(O) subunit gamma-12 [K04347]
- Gng14 (110337711): uncharacterized LOC105372280 homolog [K04347]
- Rap1a (110319932): ras-related protein Rap-1A [K04353]
- Grb2 (110331195): growth factor receptor-bound protein 2 isoform X1 [K04364]
- Braf (110316269): serine/threonine-protein kinase B-raf [K04365; EC 2.7.11.1]
- Raf1 (110314893): RAF proto-oncogene serine/threonine-protein kinase isoform X1 [K04366; EC 2.7.11.1]
- Map2k1 (110327244): dual specificity mitogen-activated protein kinase kinase 1 [K04368; EC 2.7.12.2]
- Mapk3 (110320020): mitogen-activated protein kinase 3 isoform X1 [K04371; EC 2.7.11.24]
- Mapk1 (110329343): mitogen-activated protein kinase 1 isoform X1 [K04371; EC 2.7.11.24]
- Rac1 (110339030): ras-related C3 botulinum toxin substrate 1 isoform X1 [K04392]
- Cdc42 (110322847): cell division control protein 42 homolog isoform X1 [K04393]
- Pak1 (110319929): serine/threonine-protein kinase PAK 1 [K04409; EC 2.7.11.1]
- Crkl (110329586): crk-like protein isoform X1 [K04438]
- Crk (110331717): adapter molecule crk isoform X1 [K04438]
- Arrb1 (110315912): beta-arrestin-1 isoform X1 [K04439]
- Arrb2 (110332625): beta-arrestin-2 isoform X1 [K04439]
- Jak2 (110316808): tyrosine-protein kinase JAK2 [K04447; EC 2.7.10.2]
- Akt2 (110317258): RAC-beta serine/threonine-protein kinase isoform X1 [K04456; EC 2.7.11.1]
- Akt3 (110322284): RAC-gamma serine/threonine-protein kinase [K04456; EC 2.7.11.1]
- Akt1 (110324386): RAC-alpha serine/threonine-protein kinase isoform X1 [K04456; EC 2.7.11.1]
- Chuk (110334538): inhibitor of nuclear factor kappa-B kinase subunit alpha [K04467; EC 2.7.11.10]
- 110326378: transforming protein RhoA-like isoform X1 [K04513]
- Rhoa (110327907): transforming protein RhoA isoform X1 [K04513]
- Rock1 (110333549): rho-associated protein kinase 1 [K04514; EC 2.7.11.39]
- Gnb1 (110323886): guanine nucleotide-binding protein G(I)/G(S)/G(T) subunit beta-1 [K04536]
- Gnb2 (110339066): guanine nucleotide-binding protein G(I)/G(S)/G(T) subunit beta-2 [K04537]
- Gnb4 (110319942): guanine nucleotide-binding protein subunit beta-4 isoform X1 [K04538]
- Gnb5 (110327390): guanine nucleotide-binding protein subunit beta-5 [K04539]
- Gng3 (110328669): guanine nucleotide-binding protein G(I)/G(S)/G(O) subunit gamma-3 [K04540]
- Gng4 (110333990): guanine nucleotide-binding protein G(I)/G(S)/G(O) subunit gamma-4 [K04541]
- Gng5 (110320648): guanine nucleotide-binding protein G(I)/G(S)/G(O) subunit gamma-5 [K04542]
- Gng7 (110326936): guanine nucleotide-binding protein G(I)/G(S)/G(O) subunit gamma-7 [K04543]
- Gng8 (110336982): guanine nucleotide-binding protein G(I)/G(S)/G(O) subunit gamma-8 [K04544]
- Gng10 (110323053): guanine nucleotide-binding protein G(I)/G(S)/G(O) subunit gamma-10 [K04545]
- Gng11 (110316700): guanine nucleotide-binding protein G(I)/G(S)/G(O) subunit gamma-11 [K04546]
- Gng13 (110338062): guanine nucleotide-binding protein G(I)/G(S)/G(O) subunit gamma-13 [K04547]
- Gngt1 (110317162): guanine nucleotide-binding protein G(T) subunit gamma-T1 [K04548]
- Gngt2 (110331696): guanine nucleotide-binding protein G(I)/G(S)/G(O) subunit gamma-T2 [K04549]
- 110314435: guanine nucleotide-binding protein G(i) subunit alpha-1 isoform X1 [K04630]
- Gnai3 (110319821): guanine nucleotide-binding protein G(k) subunit alpha [K04630]
- Gnai2 (110327202): guanine nucleotide-binding protein G(i) subunit alpha-2 isoform X1 [K04630]
- 110336980: guanine nucleotide-binding protein G(q) subunit alpha [K04634]
- Stat3 (110332765): signal transducer and activator of transcription 3 isoform X1 [K04692]
- Nfkbia (110324484): NF-kappa-B inhibitor alpha [K04734]
- Rela (110317041): transcription factor p65 [K04735]
- Cxcr2 (110322649): C-X-C chemokine receptor type 2 [K05050]
- 110330727: platelet factor 4 [K05407]
- 110332246: C-C motif chemokine 3 [K05408]
- Cxcl9 (110330926): C-X-C motif chemokine 9 [K05416]
- 110330904: growth-regulated alpha protein [K05505]
- 110330924: C-X-C motif chemokine 3 [K05505]
- 110330950: C-X-C motif chemokine 2 [K05505]
- Cxcl6 (110331003): C-X-C motif chemokine 6 [K05506]
- Xcl2 (110322571): cytokine SCM-1 beta [K05507]
- Cx3cl1 (110337621): fractalkine [K05508]
- 110332594: C-C motif chemokine 15/23 [K05511]
- Ccl19 (110338951): C-C motif chemokine 19 [K05512]
- Ccl28 (110329218): C-C motif chemokine 28 [K05513]
- Ccl1 (110332657): C-C motif chemokine 1 [K05514]
- Src (110317793): proto-oncogene tyrosine-protein kinase Src isoform X1 [K05704; EC 2.7.10.2]
- Ptk2 (110334478): focal adhesion kinase 1 isoform X1 [K05725; EC 2.7.10.2]
- Bcar1 (110337447): breast cancer anti-estrogen resistance protein 1 isoform X1 [K05726]
- Vav2 (110317622): guanine nucleotide exchange factor VAV2 isoform X1 [K05730]
- Vav3 (110319846): guanine nucleotide exchange factor VAV3 isoform X1 [K05730]
- Vav1 (110336107): proto-oncogene vav isoform X1 [K05730]
- Tiam1 (110330159): T-lymphoma invasion and metastasis-inducing protein 1 isoform X1 [K05731]
- Was (110314062): wiskott-Aldrich syndrome protein [K05747]
- Pxn (110339109): LOW QUALITY PROTEIN: paxillin [K05760]
- Lyn (110338916): tyrosine-protein kinase Lyn isoform X1 [K05854; EC 2.7.10.2]
- Plcb4 (110317815): 1-phosphatidylinositol 4,5-bisphosphate phosphodiesterase beta-4 [K05858; EC 3.1.4.11]
- Plcb2 (110318415): 1-phosphatidylinositol 4,5-bisphosphate phosphodiesterase beta-2 isoform X1 [K05858; EC 3.1.4.11]
- Plcb1 (110319646): 1-phosphatidylinositol 4,5-bisphosphate phosphodiesterase beta-1 isoform X1 [K05858; EC 3.1.4.11]
- Plcb3 (110336671): 1-phosphatidylinositol 4,5-bisphosphate phosphodiesterase beta-3 isoform X1 [K05858; EC 3.1.4.11]
- Plcg2 (110337392): 1-phosphatidylinositol 4,5-bisphosphate phosphodiesterase gamma-2 [K05859; EC 3.1.4.11]
- Ptk2b (110325924): protein-tyrosine kinase 2-beta isoform X1 [K05871; EC 2.7.10.2]
- Prkcd (110326026): protein kinase C delta type isoform X1 [K06068; EC 2.7.11.13]
- Shc1 (110320247): SHC-transforming protein 1 isoform X1 [K06279]
- Ikbkb (110336182): inhibitor of nuclear factor kappa-B kinase subunit beta isoform X1 [K07209; EC 2.7.11.10]
- Ikbkg (110313464): NF-kappa-B essential modulator isoform X1 [K07210]
- Itk (110331447): tyrosine-protein kinase ITK/TSK isoform X1 [K07363; EC 2.7.10.2]
- Gnb3 (110315943): guanine nucleotide-binding protein G(I)/G(S)/G(T) subunit beta-3 isoform X1 [K07825]
- Gng2 (110325248): guanine nucleotide-binding protein G(I)/G(S)/G(O) subunit gamma-2 [K07826]
- Kras (110316221): GTPase KRas isoform X1 [K07827]
- Nras (110320340): GTPase NRas [K07828]
- Rap1b (110326460): ras-related protein Rap-1b isoform X1 [K07836]
- Rac2 (110334678): ras-related C3 botulinum toxin substrate 2 isoform X1 [K07860]
- Rac3 (110331528): ras-related C3 botulinum toxin substrate 3 isoform X1 [K07861]
- Ncf1 (110312979): neutrophil cytosol factor 1 isoform X1 [K08011]
- Adcy1 (110330584): adenylate cyclase type 1 [K08041; EC 4.6.1.1]
- Adcy2 (110328764): adenylate cyclase type 2 [K08042; EC 4.6.1.1]
- Adcy3 (110324646): adenylate cyclase type 3 [K08043; EC 4.6.1.1]
- Adcy4 (110325439): adenylate cyclase type 4 [K08044; EC 4.6.1.1]
- Adcy5 (110329393): adenylate cyclase type 5 [K08045; EC 4.6.1.1]
- Adcy6 (110334500): adenylate cyclase type 6 isoform X1 [K08046; EC 4.6.1.1]
- Adcy7 (110337453): adenylate cyclase type 7 [K08047; EC 4.6.1.1]
- Adcy8 (110334612): adenylate cyclase type 8 isoform X1 [K08048; EC 4.6.1.1]
- Adcy9 (110329624): adenylate cyclase type 9 isoform X1 [K08049; EC 4.6.1.1]
- Grk5 (110326741): G protein-coupled receptor kinase 5 [K08291; EC 2.7.11.16]
- Grk4 (110330568): G protein-coupled receptor kinase 4 [K08291; EC 2.7.11.16]
- Grk6 (110333637): G protein-coupled receptor kinase 6 isoform X1 [K08291; EC 2.7.11.16]
- Gsk3a (110336376): glycogen synthase kinase-3 alpha [K08822; EC 2.7.11.26]
- Fgr (110323859): tyrosine-protein kinase Fgr [K08891; EC 2.7.10.2]
- Hck (110317518): tyrosine-protein kinase HCK [K08893; EC 2.7.10.2]
- Foxo3 (110326428): forkhead box protein O3 [K09408]
- Ppbp (110330726): platelet basic protein [K10029]
- Cxcl12 (110316423): stromal cell-derived factor 1 isoform X1 [K10031]
- Cxcl13 (110330947): C-X-C motif chemokine 13 isoform X1 [K10032]
- Cxcl14 (110333822): C-X-C motif chemokine 14 [K10033]
- Cxcl16 (110332426): C-X-C motif chemokine 16 [K10035]
- Jak3 (110337003): tyrosine-protein kinase JAK3 [K11218; EC 2.7.10.2]
- Stat1 (110321139): signal transducer and activator of transcription 1-alpha/beta [K11220]
- Stat2 (110326622): signal transducer and activator of transcription 2 [K11221]
- Stat5b (110331105): signal transducer and activator of transcription 5B isoform X1 [K11224]
- Rasgrp2 (110318723): RAS guanyl-releasing protein 2 isoform X1 [K12361]
- Prex1 (110318197): phosphatidylinositol-3,4,5-trisphosphate-dependent Rac exchanger 1 protein [K12365]
- Elmo1 (110333604): engulfment and cell motility protein 1 [K12366]
- Dock2 (110331331): dedicator of cytokinesis protein 2 [K12367]
- Ccl5 (110332476): C-C motif chemokine 5 [K12499]
- Cxcl10 (110330675): C-X-C motif chemokine 10 [K12671]
- Cxcl11 (110331025): C-X-C motif chemokine 11 [K12672]
- 110332387: C-C motif chemokine 4 [K12964]
- Ccl25 (110336934): C-C motif chemokine 25 [K13072]
- 110331924: C-C motif chemokine 2 [K14624]
- 110332475: C-C motif chemokine 12 [K14624]
- Ccl20 (110322462): C-C motif chemokine 20 isoform X1 [K14625]
- Ccl21 (110338840): C-C motif chemokine 21 [K16062]
- 110332719: C-C motif chemokine 8 [K16596]
- 110331925: C-C motif chemokine 11 [K16597]
- 110338651: C-C motif chemokine 27 [K16598]
- Rock2 (110324181): rho-associated protein kinase 2 [K17388; EC 2.7.11.39]
- Shc2 (110326457): SHC-transforming protein 2 [K17447]
- Shc3 (110333751): SHC-transforming protein 3 isoform X1 [K17448]
- Shc4 (110318126): SHC-transforming protein 4 [K17449]
- Prkcz (110322937): protein kinase [K18952; EC 2.7.11.13]
- Prkcb (110320075): protein kinase [K19662; EC 2.7.11.13]
- Ccl17 (110337719): C-C motif chemokine 17 [K21083]
- Ccl22 (110337636): C-C motif chemokine 22 [K21095]
- Ccl26 (110313166): C-C motif chemokine 26 [K21096]
- Ccl24 (110313117): C-C motif chemokine 24 [K21097]
- Pik3cg (110324300): phosphatidylinositol 4,5-bisphosphate 3-kinase catalytic subunit gamma isoform [K21289; EC 2.7.1.153]
- Pik3r5 (110331970): phosphoinositide 3-kinase regulatory subunit 5 [K21290]
- Pik3r6 (110332042): phosphoinositide 3-kinase regulatory subunit 6 isoform X1 [K21290]
